One subsystem of EMBL GEMs Clostridium gasigenes DSM 12272, a genome-scale metabolic model of Clostridium gasigenes DSM 12272: 4 reactions and 2 genes.
The model file names no subsystems; reactions are grouped by the subsystem or pathway that their identifiers have in BiGG, VMH, KEGG or MetaCyc, so a group may be only a fragment of its pathway.

- Acetyl-CoA + Decanoyl CoA ⇌ 3-Oxododecanoyl-CoA + Coenzyme A in the cytosol. Acetyl CoA C acyltransferase  decanoyl CoA (EC 2.3.1.16), no gene assigned.
- Acetyl-CoA + Dodecanoyl CoA n C120CoA ⇌ 3-Oxotetradecanoyl-CoA + Coenzyme A in the cytosol. Acetyl CoA C acyltransferase  dodecanoyl CoA, no gene assigned.
- Nicotinamide adenine dinucleotide + Decanoyl CoA ⇌ Trans-Dec-2-enoyl-CoA + H+ + Nicotinamide adenine dinucleotide - reduced in the cytosol. Acyl CoA dehydrogenase  decanoyl CoA (EC 1.1.1, 1.3.99.3), encoded by J1C67_RS04160 [WP_089969407_1] or WP_089973410.1.
- Nicotinamide adenine dinucleotide + Dodecanoyl CoA n C120CoA ⇌ H+ + Nicotinamide adenine dinucleotide - reduced + Trans Dodec 2 enoyl CoA in the cytosol. Acyl CoA dehydrogenase  dodecanoyl CoA, encoded by J1C67_RS04160 [WP_089969407_1] or WP_089973410.1.

Genes: J1C67_RS04160, WP_089973410.1

Subsystem: Lipids